# Glycosylphosphatidylinositol (GPI)-anchor biosynthesis - Rhipicephalus microplus (southern cattle tick)
KEGG pathway rmp00563
Organism: Rhipicephalus microplus (southern cattle tick) (Eukaryotes > Animals > other Arthropods > Chelicerates)
Projected from a reference pathway through KEGG orthologs, so not all of it need apply to this organism.
Class: Metabolism > Glycan biosynthesis and metabolism

[GPI-anchor remodeling (module M00983, complete in this genome)]
Step 1: C22970 => C22971. C22970 + H2O <=> C22971 + Hexadecanoic acid (R13398, EC 3.-.-.-). Catalysed by GPI inositol-deacylase: PGAP1 (119179351).
Step 2: C22971 => C22963. C22971 + H2O <=> C22963 + Ethanolamine phosphate (R13399, EC 3.1.-.-). Catalysed by ethanolamine phosphate phosphodiesterase: PGAP5 (119176521).
Step 3: C22963 => C22964. C22963 + H2O <=> C22964 + Unsaturated fatty acid (R13394, EC 3.1.1.-). Catalysed by post-GPI attachment to proteins factor 3: PGAP3 (119185763).
Step 4: C22964 => C22965. C22964 + Stearoyl-CoA <=> C22965 + CoA (R13396, EC 2.3.1.-). Catalysed by post-GPI attachment to proteins factor 2: 119164933, 119170087, 119179107.

[GPI-anchor biosynthesis, core oligosaccharide (module M00065, partly present)]
Step 1: 1-Phosphatidyl-D-myo-inositol => (GlcNAc)1 (Ino-P)1. UDP-N-acetyl-D-glucosamine + 1-Phosphatidyl-D-myo-inositol <=> UDP + G00143 (R05916, EC 2.4.1.198). Catalysed by phosphatidylinositol N-acetylglucosaminyltransferase subunit A: PIG-A (119172899); phosphatidylinositol N-acetylglucosaminyltransferase subunit H: PIG-H (119167119); phosphatidylinositol N-acetylglucosaminyltransferase subunit C: PIG-C (119176480); phosphatidylinositol N-acetylglucosaminyltransferase subunit P: 119178546.
Step 2: (GlcNAc)1 (Ino-P)1 => (GlcN)1 (Ino-P)1. G00143 + H2O <=> G00144 + Acetate (R05917, EC 3.5.1.89). Catalysed by N-acetylglucosaminylphosphatidylinositol deacetylase: PIG-L (119172448).
Step 3: (GlcN)1 (Ino-P)1 => (GlcN)1 (Ino(acyl)-P)1. G00144 + Palmitoyl-CoA <=> G00145 + CoA (R05918, EC 2.3.-.-). Catalysed by glucosaminylphosphatidylinositol acyltransferase: 119180860.
Step 4: (GlcN)1 (Ino(acyl)-P)1 => (GlcN)1 (Ino(acyl)-P)1 (Man)1. Dolichyl phosphate D-mannose + G00145 <=> Dolichyl phosphate + G00146 (R05919, EC 2.4.1.-). Catalysed by GPI mannosyltransferase 1 subunit M: PIG-M (119159644); GPI mannosyltransferase 1 subunit X: 119180377.
Step 5: (GlcN)1 (Ino(acyl)-P)1 (Man)1 <=> (GlcN)1 (Ino(acyl)-P)1 (Man)2. G00146 + Dolichyl phosphate D-mannose <=> G13128 + Dolichyl phosphate (R12350, EC 2.4.1.-). Catalysed by GPI mannosyltransferase 2: PIG-V (119180642).
Step 6: (GlcN)1 (Ino(acyl)-P)1 (Man)2 <=> (GlcN)1 (Ino(acyl)-P)1 (Man)2 (EtN)1 (P)1. G13128 + Phosphatidylethanolamine <=> G00148 + 1,2-Diacyl-sn-glycerol (R12351, EC 2.7.-.-). Catalysed by GPI ethanolamine phosphate transferase 1: PIG-N (119176795).
Step 7: (GlcN)1 (Ino(acyl)-P)1 (Man)2 (EtN)1 (P)1 => (GlcN)1 (Ino(acyl)-P)1 (Man)3 (EtN)1 (P)1. Dolichyl phosphate D-mannose + G00148 <=> Dolichyl phosphate + G00149 (R05922, EC 2.4.1.-). Catalysed by GPI mannosyltransferase 3: PIG-B (119181481).
Step 8: (GlcN)1 (Ino(acyl)-P)1 (Man)3 (EtN)1 (P)1 => (GlcN)1 (Ino(acyl)-P)1 (Man)3 (EtN)2 (P)2. Phosphatidylethanolamine + G00149 <=> 1,2-Diacyl-sn-glycerol + G13044 (R08107, EC 2.7.-.-). Catalysed by GPI ethanolamine phosphate transferase 2/3 subunit F: PIG-F (119167107); GPI ethanolamine phosphate transferase 3 subunit O: PIG-O (119176566).
Step 9: (GlcN)1 (Ino(acyl)-P)1 (Man)3 (EtN)2 (P)2 => (GlcN)1 (Ino(acyl)-P)1 (Man)3 (EtN)3 (P)3. Phosphatidylethanolamine + G13044 <=> 1,2-Diacyl-sn-glycerol + G13152 (R12702, EC 2.7.-.-). Catalysed by GPI ethanolamine phosphate transferase 2/3 subunit F: PIG-F; ethanolamine phosphate transferase 2 subunit G: PIG-G (119178808).

[Further reactions]
* Dolichyl phosphate D-mannose + (GlcN)1 (Ino(acyl)-P)1 (Man)3 (EtN)1 (P)1 => (GlcN)1 (Ino(acyl)-P)1 (Man)4 (EtN)1 (P)1. Dolichyl phosphate D-mannose + G00149 <=> Dolichyl phosphate + G00140 (R07129, EC 2.4.1.-). Catalysed by GPI mannosyltransferase 4: PIG-Z (119179650).
* (GlcN)1 (Ino(acyl)-P)1 (Man)4 (EtN)1 (P)1 + Phosphatidylethanolamine => (GlcN)1 (Ino(acyl)-P)1 (Man)4 (EtN)2 (P)2. Phosphatidylethanolamine + G00140 <=> 1,2-Diacyl-sn-glycerol + G00141 (R05923, EC 2.7.-.-). Catalysed by GPI ethanolamine phosphate transferase 2/3 subunit F: PIG-F; GPI ethanolamine phosphate transferase 3 subunit O: PIG-O.
* (GlcN)1 (Ino(acyl)-P)1 (Man)4 (EtN)2 (P)2 + Phosphatidylethanolamine => (GlcN)1 (Ino(acyl)-P)1 (Man)4 (EtN)3 (P)3. Phosphatidylethanolamine + G00141 <=> 1,2-Diacyl-sn-glycerol + G00151 (R05924, EC 2.7.-.-). Catalysed by GPI ethanolamine phosphate transferase 2/3 subunit F: PIG-F; ethanolamine phosphate transferase 2 subunit G: PIG-G.
* C22972 => Hexadecanoic acid + C22966. C22972 + H2O <=> C22966 + Hexadecanoic acid (R12687, EC 3.-.-.-). Catalysed by GPI inositol-deacylase: PGAP1.

[Other genes on the map]
* GAA1 (119176336): glycosylphosphatidylinositol anchor attachment 1 protein-like [K05289]
* 119161324: GPI-anchor transamidase-like [K05290]
* PIG-S (119163421): LOW QUALITY PROTEIN: GPI transamidase component PIG-S-like [K05291]
* 119185427: LOW QUALITY PROTEIN: GPI transamidase component PIG-T-like [K05292]
* PIG-T (119176549): GPI transamidase component PIG-T-like [K05292]
* PIG-U (119177349): phosphatidylinositol glycan anchor biosynthesis class U protein-like [K05293]

[Modules complete in this genome]
* GPI-anchor remodeling (M00983)
